Purine salvage in Weissella koreensis KACC 15510

Genome GCF_000219805.1 (Bacilli); 3 of 5 orthologous groups present.

- DeoD, Purine-nucleoside phosphorylase (COG0813; EC 2.4.2.1): WKK_RS04285 (WP_013989579.1, 239 aa)
- Apt, Adenine/guanine phosphoribosyltransferases (COG0503; EC 2.4.2.7): WKK_RS02530 (WP_006845936.1, 284 aa), WKK_RS04305 (WP_013989582.1, 191 aa), WKK_RS06080 (WP_006845213.1, 175 aa)
- HptA, Hypoxanthine-guanine phosphoribosyltransferase (COG0634; EC 2.4.2.8): WKK_RS04120 (WP_041942404.1, 196 aa), WKK_RS04860 (WP_006844999.1, 180 aa)
Not found in this genome: XapA (COG0005), Hpt1 (COG2236)
